Peptidoglycan biosynthesis in Edaphosphingomonas haloaromaticamans

Class: Cell wall biogenesis. Proteins placed by automatic annotation (unreviewed entries).

Member: D-alanine--D-alanine ligase (EC 6.3.2.4). Genes: ddlB (BHE75_03266, A0A1S1HL50)
  2 D-alanine + ATP = D-alanyl-D-alanine + ADP + phosphate + H(+) [RHEA:11224]
Member: UDP-N-acetylmuramate dehydrogenase (EC 1.3.1.98). Genes: murB (BHE75_03267, A0A1S1HII8)
  UDP-N-acetyl-alpha-D-muramate + NADP(+) = UDP-N-acetyl-3-O-(1-carboxyvinyl)-alpha-D-glucosamine + NADPH + H(+) [RHEA:12248]
Member: glutamate racemase (EC 5.1.1.3). Genes: murI (BHE75_03022, A0A1S1HFZ5)
  L-glutamate = D-glutamate [RHEA:12813]
Member: UDP-N-acetylmuramoyl-L-alanine--D-glutamate ligase (EC 6.3.2.9). Genes: murD (BHE75_03272, A0A1S1HIM5)
  UDP-N-acetyl-alpha-D-muramoyl-L-alanine + D-glutamate + ATP = UDP-N-acetyl-alpha-D-muramoyl-L-alanyl-D-glutamate + ADP + phosphate + H(+) [RHEA:16429]
Member: UDP-N-acetylglucosamine 1-carboxyvinyltransferase (EC 2.5.1.7). Genes: murA (BHE75_00338, A0A1S1H8F2)
  phosphoenolpyruvate + UDP-N-acetyl-alpha-D-glucosamine = UDP-N-acetyl-3-O-(1-carboxyvinyl)-alpha-D-glucosamine + phosphate [RHEA:18681]
Member: UDP-N-acetylmuramate--L-alanine ligase (EC 6.3.2.8). Genes: murC (BHE75_03269, A0A1S1HJ76)
  UDP-N-acetyl-alpha-D-muramate + L-alanine + ATP = UDP-N-acetyl-alpha-D-muramoyl-L-alanine + ADP + phosphate + H(+) [RHEA:23372]
Member: UDP-N-acetylmuramoyl-L-alanyl-D-glutamate--2,6-diaminopimelate ligase (EC 6.3.2.13). Genes: murE (BHE75_03275, A0A1S1HG58)
  UDP-N-acetyl-alpha-D-muramoyl-L-alanyl-D-glutamate + meso-2,6-diaminopimelate + ATP = UDP-N-acetyl-alpha-D-muramoyl-L-alanyl-gamma-D-glutamyl-meso-2,6-diaminopimelate + ADP + phosphate + H(+) [RHEA:23676]
Member: peptidoglycan glycosyltransferase (EC 2.4.99.28). Genes: pbpG_1 (BHE75_00064, A0A1S1H7R3), mrdB (BHE75_00490, A0A1S1H8T0), pbpG_2 (BHE75_02522, A0A1S1HE77), pbpF (BHE75_02268, A0A1S1HEN2), mrcA (BHE75_04194, A0A1S1HL58), pbpG_3 (BHE75_04220, A0A1S1HLC8)
  [GlcNAc-(1->4)-Mur2Ac(oyl-L-Ala-gamma-D-Glu-L-Lys-D-Ala-D-Ala)](n)-di-trans,octa-cis-undecaprenyl diphosphate + beta-D-GlcNAc-(1->4)-Mur2Ac(oyl-L-Ala-gamma-D-Glu-L-Lys-D-Ala-D-Ala)-di-trans,octa-cis-undecaprenyl diphosphate = [GlcNAc-(1->4)-Mur2Ac(oyl-L-Ala-gamma-D-Glu-L-Lys-D-Ala-D-Ala)](n+1)-di-trans,octa-cis-undecaprenyl diphosphate + di-trans,octa-cis-undecaprenyl diphosphate + H(+) [RHEA:23708]
Member: UDP-N-acetylmuramoyl-tripeptide--D-alanyl-D-alanine ligase (EC 6.3.2.10). Genes: murF (BHE75_03274, A0A1S1HGW4)
  D-alanyl-D-alanine + UDP-N-acetyl-alpha-D-muramoyl-L-alanyl-gamma-D-glutamyl-meso-2,6-diaminopimelate + ATP = UDP-N-acetyl-alpha-D-muramoyl-L-alanyl-gamma-D-glutamyl-meso-2,6-diaminopimeloyl-D-alanyl-D-alanine + ADP + phosphate + H(+) [RHEA:28374]
Member: phospho-N-acetylmuramoyl-pentapeptide-transferase (EC 2.7.8.13). Genes: mraY (BHE75_03273, A0A1S1HGR5)
  UDP-N-acetyl-alpha-D-muramoyl-L-alanyl-gamma-D-glutamyl-meso-2,6-diaminopimeloyl-D-alanyl-D-alanine + di-trans,octa-cis-undecaprenyl phosphate = di-trans,octa-cis-undecaprenyl diphospho-N-acetyl-alpha-D-muramoyl-L-alanyl-D-glutamyl-meso-2,6-diaminopimeloyl-D-alanyl-D-alanine + UMP [RHEA:28386]
Member: undecaprenyldiphospho-muramoylpentapeptide beta-N-acetylglucosaminyltransferase (EC 2.4.1.227). Genes: murG (BHE75_03270, A0A1S1HGB0)
  di-trans,octa-cis-undecaprenyl diphospho-N-acetyl-alpha-D-muramoyl-L-alanyl-D-glutamyl-meso-2,6-diaminopimeloyl-D-alanyl-D-alanine + UDP-N-acetyl-alpha-D-glucosamine = di-trans,octa-cis-undecaprenyl diphospho-[N-acetyl-alpha-D-glucosaminyl-(1->4)]-N-acetyl-alpha-D-muramoyl-L-alanyl-D-glutamyl-meso-2,6-diaminopimeloyl-D-alanyl-D-alanine + UDP + H(+) [RHEA:31227]
Other members. Genes: BHE75_00573 (A0A1S1H8Q8), BHE75_01612 (A0A1S1HBY3), murJ (BHE75_01186, A0A1S1HD73), BHE75_01633 (A0A1S1HDR5), BHE75_03724 (A0A1S1HKF9)
